Organism: Paraburkholderia sartisoli. Proteins placed by automatic annotation (unreviewed entries).

Sub-pathway: L-seryl-tRNA(Sec) from L-serine and tRNA(Sec)
Step 1 of 1: serine--tRNA ligase (EC 6.1.1.11). Genes: serS (SAMN05192564_101587, A0A1H3Z532)
  tRNA(Ser) + L-serine + ATP = L-seryl-tRNA(Ser) + AMP + diphosphate + H(+) [RHEA:12292]
  tRNA(Sec) + L-serine + ATP = L-seryl-tRNA(Sec) + AMP + diphosphate + H(+) [RHEA:42580]

Pathway: selenocysteinyl-tRNA(Sec) biosynthesis (aminoacyl-trna biosynthesis) in Paraburkholderia sartisoli.
